Pathway: Pantothenate and CoA biosynthesis - Ralstonia wenshanensis
KEGG pathway rwe00770
Organism: Ralstonia wenshanensis (Prokaryotes > Bacteria > Betaproteobacteria > Ralstonia)
Genes are placed on KEGG's reference pathway by orthology. The organism may not use every step.
Only part of this genome's gene assignments is listed here.
Class: Metabolism > Metabolism of cofactors and vitamins

Pantothenate biosynthesis, valine/L-aspartate => pantothenate (module M00119, complete in this genome)
Step 1: L-Valine <=> 3-Methyl-2-oxobutanoic acid. L-Valine + 2-Oxoglutarate <=> 3-Methyl-2-oxobutanoic acid + L-Glutamate (R01214, EC 2.6.1.42). Catalysed by branched-chain amino acid aminotransferase: KOL96_02440.
Step 2: 3-Methyl-2-oxobutanoic acid => 2-Dehydropantoate. 5,10-Methylenetetrahydrofolate + 3-Methyl-2-oxobutanoic acid + H2O <=> Tetrahydrofolate + 2-Dehydropantoate (R01226, EC 2.1.2.11). Catalysed by 3-methyl-2-oxobutanoate hydroxymethyltransferase: panB (KOL96_20050).
Step 3: 2-Dehydropantoate <=> (R)-Pantoate. (R)-Pantoate + NADP+ <=> 2-Dehydropantoate + NADPH + H+ (R02472, EC 1.1.1.169). Catalysed by 2-dehydropantoate 2-reductase: KOL96_05430, panE (KOL96_08275), KOL96_18185, KOL96_23385.
Step 4: New starting compound: L-Aspartate => beta-Alanine. L-Aspartate <=> beta-Alanine + CO2 (R00489, EC 4.1.1.11). Catalysed by aspartate 1-decarboxylase: KOL96_20435.
Step 5: (R)-Pantoate + beta-Alanine => Pantothenate. ATP + (R)-Pantoate + beta-Alanine <=> AMP + Diphosphate + Pantothenate (R02473, EC 6.3.2.1). Catalysed by pantoate--beta-alanine ligase: panC (KOL96_19035).

Coenzyme A biosynthesis, pantothenate => CoA (module M00120, complete in this genome)
Step 1: Pantothenate => D-4'-Phosphopantothenate. ATP + Pantothenate <=> ADP + D-4'-Phosphopantothenate (R03018, EC 2.7.1.33). Catalysed by type III pantothenate kinase: KOL96_08815.
Step 2: D-4'-Phosphopantothenate => (R)-4'-Phosphopantothenoyl-L-cysteine. CTP + D-4'-Phosphopantothenate + L-Cysteine <=> CMP + Diphosphate + (R)-4'-Phosphopantothenoyl-L-cysteine (R04231, EC 6.3.2.5). Catalysed by phosphopantothenoylcysteine decarboxylase / phosphopantothenate---cysteine ligase: coaBC (KOL96_19425).
Step 3: (R)-4'-Phosphopantothenoyl-L-cysteine => Pantetheine 4'-phosphate. (R)-4'-Phosphopantothenoyl-L-cysteine <=> Pantetheine 4'-phosphate + CO2 (R03269, EC 4.1.1.36). Catalysed by phosphopantothenoylcysteine decarboxylase / phosphopantothenate---cysteine ligase: coaBC.
Step 4: Pantetheine 4'-phosphate <=> Dephospho-CoA. ATP + Pantetheine 4'-phosphate <=> Diphosphate + Dephospho-CoA (R03035, EC 2.7.7.3). Catalysed by pantetheine-phosphate adenylyltransferase: coaD (KOL96_09405).
Step 5: Dephospho-CoA => CoA. ATP + Dephospho-CoA <=> ADP + CoA (R00130, EC 2.7.1.24). Catalysed by dephospho-CoA kinase: coaE (KOL96_20960).

Further reactions
  3-Aminopropanal => beta-Alanine. 3-Aminopropanal + NAD+ + H2O <=> beta-Alanine + NADH + H+ (R00904, EC 1.2.1.3). Catalysed by aldehyde dehydrogenase (NAD+): KOL96_00845, KOL96_06455, KOL96_14965, KOL96_18845.
  CoA + Apo-[acyl-carrier protein] => Acyl-carrier protein + Adenosine 3',5'-bisphosphate. CoA + Apo-[acyl-carrier protein] <=> Adenosine 3',5'-bisphosphate + Acyl-carrier protein (R01625, EC 2.7.8.7). Catalysed by holo-[acyl-carrier protein] synthase: acpS (KOL96_12695).
  Pyruvate => (S)-2-Acetolactate. (S)-2-Acetolactate + CO2 <=> 2 Pyruvate (R00226, EC 2.2.1.6). Catalysed by acetolactate synthase I/II/III large subunit: KOL96_07575, KOL96_14310, KOL96_17430; acetolactate synthase I/III small subunit: ilvN (KOL96_17425).
  (S)-2-Acetolactate => (R)-2,3-Dihydroxy-3-methylbutanoate. (R)-2,3-Dihydroxy-3-methylbutanoate + NADP+ <=> (S)-2-Acetolactate + NADPH + H+ (R04439, EC 1.1.1.86). Catalysed by ketol-acid reductoisomerase: ilvC (KOL96_17420).
  (R)-2,3-Dihydroxy-3-methylbutanoate => 3-Methyl-2-oxobutanoic acid. (R)-2,3-Dihydroxy-3-methylbutanoate <=> 3-Methyl-2-oxobutanoic acid + H2O (R04441, EC 4.2.1.9). Catalysed by dihydroxy-acid dehydratase: ilvD (KOL96_19140), ilvD (KOL96_19245).
  5,6-Dihydrouracil => 3-Ureidopropionate. 5,6-Dihydrouracil + H2O <=> 3-Ureidopropionate (R02269, EC 3.5.2.2). Catalysed by dihydropyrimidinase: hydA (KOL96_02940).
  3-Ureidopropionate => beta-Alanine. 3-Ureidopropionate + H2O <=> beta-Alanine + CO2 + Ammonia (R00905, EC 3.5.1.6). Catalysed by beta-ureidopropionase / N-carbamoyl-L-amino-acid hydrolase: KOL96_01930, KOL96_05065.
  Pantetheine => Pantetheine 4'-phosphate. ATP + Pantetheine <=> ADP + Pantetheine 4'-phosphate (R02971, EC 2.7.1.33). Catalysed by type III pantothenate kinase: KOL96_08815.
  N-((R)-Pantothenoyl)-L-cysteine => (R)-4'-Phosphopantothenoyl-L-cysteine. ATP + N-((R)-Pantothenoyl)-L-cysteine <=> ADP + (R)-4'-Phosphopantothenoyl-L-cysteine (R04391, EC 2.7.1.33). Catalysed by type III pantothenate kinase: KOL96_08815.

Modules complete in this genome
  Valine/isoleucine biosynthesis, pyruvate => valine / 2-oxobutanoate => isoleucine (M00019)
  Pantothenate biosynthesis, valine/L-aspartate => pantothenate (M00119)
  Coenzyme A biosynthesis, pantothenate => CoA (M00120)
